Organism: Magnolia biondii
Source: MapMan bin assignment (PLAZA 5.0)

Genes assigned to this bin (1):
- MBI05_g29690_MAGBIO

MapMan bin: External stimuli response > light > red/far red light > PHY-A translocation regulator (FHY1/FHL)
Identifier: 26.1.1.2
Parent bin: External stimuli response > light > red/far red light
